One subsystem of EMBL GEMs Desulfosporosinus lacus DSM 15449, a genome-scale metabolic model of Desulfosporosinus lacus DSM 15449: 5 reactions and 2 genes.
The model file names no subsystems; reactions are grouped by the subsystem or pathway that their identifiers have in BiGG, VMH, KEGG or MetaCyc, so a group may be only a fragment of its pathway.

1. 3  nucleotidase  3  AMP, EC 3.1.3.6
   H2O + 3'-AMP => Adenosine + Phosphate  (cytosol)
   Genes: WP_073032349.1

2. 3  nucleotidase  3  UMP, EC 3.1.3.6
   H2O + 3'-UMP => Phosphate + Uridine  (cytosol)
   Genes: WP_073032349.1

3. 3  nucleotidase  3  cMP, EC 3.1.3.6
   H2O + 3'-cmp => Cytidine + Phosphate  (cytosol)
   Genes: WP_073032349.1

4. 3  nucleotidase  guanosine 3  phosphate, EC 3.1.3.6
   H2O + 3'-GMP => Guanosine + Phosphate  (cytosol)
   Genes: WP_073032349.1

5. Phosphoribosylaminoimidazole synthetase, EC 6.3.3.1
   ATP + 2-(Formamido)-N1-(5-phospho-D-ribosyl)acetamidine => ADP + 5-amino-1-(5-phospho-D-ribosyl)imidazole + H+ + Phosphate  (cytosol)
   Genes: WP_073029832.1

Genes: WP_073032349.1, WP_073029832.1

Subsystem: Nucleotides and nucleic acids